Glycerophospholipid metabolism in Oleiagrimonas citrea

Class: Membrane lipid metabolism. Proteins placed by automatic annotation (unreviewed entries).

Member: glycerol-3-phosphate dehydrogenase [NAD(P)(+)] (EC 1.1.1.94); glycerol-3-phosphate dehydrogenase (NAD(+)) (EC 1.1.1.8). Genes: gpsA (HF690_13790, A0A846ZP24)
  sn-glycerol 3-phosphate + NAD(+) = dihydroxyacetone phosphate + NADH + H(+) [RHEA:11092]
  sn-glycerol 3-phosphate + NADP(+) = dihydroxyacetone phosphate + NADPH + H(+) [RHEA:11096]
